# Carbon fixation in photosynthetic organisms - Halorussus limi
KEGG pathway halx00710
Organism: Halorussus limi (Prokaryotes > Archaea > Methanobacteriota > Halorussus)
Derived from the reference map by orthology, which does not show that the pathway is active here.
Class: Metabolism > Energy metabolism

## CAM (Crassulacean acid metabolism), dark (module M00168, complete in this genome)
1. Phosphoenolpyruvate + CO2 => Oxaloacetate. Orthophosphate + Oxaloacetate <=> H2O + Phosphoenolpyruvate + CO2 (R00345, EC 4.1.1.31). Catalysed by phosphoenolpyruvate carboxylase: ppc (M0R89_03135).
2. Oxaloacetate => (S)-Malate. (S)-Malate + NAD+ <=> Oxaloacetate + NADH + H+ (R00342, EC 1.1.1.37). Catalysed by malate dehydrogenase: M0R89_06535.

## Further reactions
- 3-Phospho-D-glycerate => 3-Phospho-D-glyceroyl phosphate. ATP + 3-Phospho-D-glycerate <=> ADP + 3-Phospho-D-glyceroyl phosphate (R01512, EC 2.7.2.3). Catalysed by phosphoglycerate kinase: M0R89_18005.
- 3-Phospho-D-glyceroyl phosphate => D-Glyceraldehyde 3-phosphate. D-Glyceraldehyde 3-phosphate + Orthophosphate + NAD+ <=> 3-Phospho-D-glyceroyl phosphate + NADH + H+ (R01061, EC 1.2.1.59). Catalysed by glyceraldehyde-3-phosphate dehydrogenase (NAD(P)+) (phosphorylating): M0R89_08955.
- 3-Phospho-D-glyceroyl phosphate => D-Glyceraldehyde 3-phosphate. D-Glyceraldehyde 3-phosphate + Orthophosphate + NADP+ <=> 3-Phospho-D-glyceroyl phosphate + NADPH + H+ (R01063, EC 1.2.1.59). Catalysed by glyceraldehyde-3-phosphate dehydrogenase (NAD(P)+) (phosphorylating): M0R89_08955.
- D-Glyceraldehyde 3-phosphate <=> Glycerone phosphate (R01015, EC 5.3.1.1). Catalysed by triosephosphate isomerase (TIM): tpiA (M0R89_15900).
- D-Glyceraldehyde 3-phosphate + Glycerone phosphate => D-Fructose 1,6-bisphosphate. D-Fructose 1,6-bisphosphate <=> Glycerone phosphate + D-Glyceraldehyde 3-phosphate (R01068, EC 4.1.2.13). Catalysed by fructose-bisphosphate aldolase, class I: M0R89_16705.
- D-Fructose 1,6-bisphosphate => D-Fructose 6-phosphate. D-Fructose 1,6-bisphosphate + H2O <=> D-Fructose 6-phosphate + Orthophosphate (R00762, EC 3.1.3.11). Catalysed by fructose-1,6-bisphosphatase I: M0R89_16700.
- D-Erythrose 4-phosphate + Glycerone phosphate => Sedoheptulose 1,7-bisphosphate. Sedoheptulose 1,7-bisphosphate <=> Glycerone phosphate + D-Erythrose 4-phosphate (R01829, EC 4.1.2.13). Catalysed by fructose-bisphosphate aldolase, class I: M0R89_16705.
- D-Ribose 5-phosphate <=> D-Ribulose 5-phosphate (R01056, EC 5.3.1.6). Catalysed by ribose 5-phosphate isomerase A: rpiA (M0R89_05455).
- Oxaloacetate => Phosphoenolpyruvate. ATP + Oxaloacetate <=> ADP + Phosphoenolpyruvate + CO2 (R00341, EC 4.1.1.49). Catalysed by phosphoenolpyruvate carboxykinase (ATP): M0R89_14295.
- (S)-Malate <=> Pyruvate + CO2. (S)-Malate + NADP+ <=> Pyruvate + CO2 + NADPH + H+ (R00216, EC 1.1.1.40). Catalysed by malate dehydrogenase (oxaloacetate-decarboxylating)(NADP+): M0R89_01645.

## Modules complete in this genome
- CAM (Crassulacean acid metabolism), dark (M00168)
